A KEGG organism pathway
Organism: Lottia gigantea (owl limpet) (Eukaryotes > Animals > other Protostomes > Mollusks)
The steps and any description are KEGG's general ones. This genome's genes are matched to them by orthology.

[Interactions and regulation (reference wiring, genes placed by orthology)]
* LOTGIDRAFT_92759 [AMFR] activates the complex of LOTGIDRAFT_104946 [RP-L40e] group (LOTGIDRAFT_104946 [RP-L40e], LOTGIDRAFT_80461 [RP-L40e], LOTGIDRAFT_162671 [UBB_C], LOTGIDRAFT_233138 [UBB_C], LOTGIDRAFT_234561 [UBB_C]) + LOTGIDRAFT_179669 [MFN2] group (LOTGIDRAFT_179669 [MFN2], LOTGIDRAFT_210168 [RHOT1], LOTGIDRAFT_127555 [FKBP8], LOTGIDRAFT_105182 [TOM70], LOTGIDRAFT_236769 [TOM70]) by ubiquitination.
* LOTGIDRAFT_117914 [SMURF] activates the complex of LOTGIDRAFT_104946 [RP-L40e] group + LOTGIDRAFT_179669 [MFN2] group by ubiquitination.
* LOTGIDRAFT_214381 [MARCH5] activates the complex of LOTGIDRAFT_104946 [RP-L40e] group + LOTGIDRAFT_179669 [MFN2] group by ubiquitination.
* The complex of LOTGIDRAFT_207719 [PINK1] + LOTGIDRAFT_227257 [TOM40] + LOTGIDRAFT_105182 [TOM70]/LOTGIDRAFT_236769 [TOM70] + LOTGIDRAFT_110772 [TOM20] activates LOTGIDRAFT_115055 [SIAH1], LOTGIDRAFT_178640 [ARIH1] and LOTGIDRAFT_226844 [BECN].
* The complex of LOTGIDRAFT_207719 [PINK1] + LOTGIDRAFT_227257 [TOM40] + LOTGIDRAFT_105182 [TOM70]/LOTGIDRAFT_236769 [TOM70] + LOTGIDRAFT_110772 [TOM20] activates LOTGIDRAFT_107352 [PARK2] by phosphorylation.
* LOTGIDRAFT_178640 [ARIH1] activates the complex of LOTGIDRAFT_104946 [RP-L40e] group + LOTGIDRAFT_179669 [MFN2] group by ubiquitination.
* LOTGIDRAFT_115055 [SIAH1] activates the complex of LOTGIDRAFT_104946 [RP-L40e] group + LOTGIDRAFT_179669 [MFN2] group by ubiquitination.
* LOTGIDRAFT_107352 [PARK2] activates the complex of LOTGIDRAFT_104946 [RP-L40e] group + LOTGIDRAFT_179669 [MFN2] group by ubiquitination.
* LOTGIDRAFT_107352 [PARK2] inhibits LOTGIDRAFT_179669 [MFN2].
* LOTGIDRAFT_179669 [MFN2] binds LOTGIDRAFT_223175 [OPA1].
* LOTGIDRAFT_207719 [PINK1] activates LOTGIDRAFT_198249 [BCL2L1] by phosphorylation.
* LOTGIDRAFT_198249 [BCL2L1] inhibits LOTGIDRAFT_203856 [PGAM5].
* LOTGIDRAFT_203856 [PGAM5] inhibits LOTGIDRAFT_98722 [FUNDC1] by dephosphorylation.
* LOTGIDRAFT_98722 [FUNDC1] binds LOTGIDRAFT_182626 [GABARAP] group (LOTGIDRAFT_182626 [GABARAP], LOTGIDRAFT_233504 [GABARAP], LOTGIDRAFT_181965 [MAP1LC], LOTGIDRAFT_194600 [MAP1LC]).
* LOTGIDRAFT_208864 [MUL1] activates the complex of LOTGIDRAFT_104946 [RP-L40e] group + LOTGIDRAFT_179669 [MFN2] group by ubiquitination.
* LOTGIDRAFT_132462 [USP15] inhibits LOTGIDRAFT_179669 [MFN2] group.
* LOTGIDRAFT_179669 [MFN2] group binds LOTGIDRAFT_58591 [TAX1BP1] and LOTGIDRAFT_238739 [NBR1].
* LOTGIDRAFT_58591 [TAX1BP1] binds LOTGIDRAFT_182626 [GABARAP] group.
* LOTGIDRAFT_238739 [NBR1] binds LOTGIDRAFT_182626 [GABARAP] group.
* LOTGIDRAFT_168499 [USP30] inhibits LOTGIDRAFT_179669 [MFN2] group.
* LOTGIDRAFT_184685 [CSNK2A]/LOTGIDRAFT_225993 [CSNK2B] inhibits LOTGIDRAFT_98722 [FUNDC1] by phosphorylation.
* LOTGIDRAFT_207647 [SRC]/LOTGIDRAFT_213681 [SRC] inhibits LOTGIDRAFT_98722 [FUNDC1] by phosphorylation.
* LOTGIDRAFT_205439 [BNIP3] binds LOTGIDRAFT_182626 [GABARAP] group.
* LOTGIDRAFT_104408 [KRAS] group (LOTGIDRAFT_104408 [KRAS], LOTGIDRAFT_207643 [KRAS], LOTGIDRAFT_126707 [MRAS], LOTGIDRAFT_107327 [RRAS2]) indirectly activates LOTGIDRAFT_133221 [HIF1A].
* LOTGIDRAFT_133221 [HIF1A] induces expression of LOTGIDRAFT_205439 [BNIP3].
* LOTGIDRAFT_205563 [EIF2S1] activates LOTGIDRAFT_228997 [ATF4].
* LOTGIDRAFT_228997 [ATF4] induces expression of LOTGIDRAFT_107352 [PARK2].
* LOTGIDRAFT_127555 [FKBP8] binds LOTGIDRAFT_182626 [GABARAP] group.
* LOTGIDRAFT_208864 [MUL1] binds LOTGIDRAFT_182626 [GABARAP] group.
* LOTGIDRAFT_135720 [SAM50] binds LOTGIDRAFT_182626 [GABARAP] group.
* LOTGIDRAFT_204240 [PHB2] binds LOTGIDRAFT_182626 [GABARAP] group.
* LOTGIDRAFT_185769 [MTX]/LOTGIDRAFT_234567 [MTX] binds LOTGIDRAFT_182626 [GABARAP] group.
* LOTGIDRAFT_140110 [RABGEF1] activates LOTGIDRAFT_222012 [RAB5B].
* The complex of LOTGIDRAFT_113545 [MON1] + LOTGIDRAFT_216156 [CCZ1] activates LOTGIDRAFT_223383 [RAB7A].
* LOTGIDRAFT_195115 [FIS1] activates LOTGIDRAFT_122298 [TBC1D15]/LOTGIDRAFT_221303 [TBC1D15].
* LOTGIDRAFT_122298 [TBC1D15]/LOTGIDRAFT_221303 [TBC1D15] activates LOTGIDRAFT_223383 [RAB7A].

[Genes]
* LOTGIDRAFT_207719: hypothetical protein [K05688; EC 2.7.11.1]
* LOTGIDRAFT_227257: hypothetical protein [K11518]
* LOTGIDRAFT_110772: hypothetical protein [K17770]
* LOTGIDRAFT_105182: hypothetical protein [K17768]
* LOTGIDRAFT_236769: hypothetical protein [K17768]
* LOTGIDRAFT_107352: hypothetical protein [K04556; EC 2.3.2.31]
* LOTGIDRAFT_214381: hypothetical protein [K10660; EC 2.3.2.27]
* LOTGIDRAFT_117914: hypothetical protein [K04678; EC 2.3.2.26]
* LOTGIDRAFT_92759: hypothetical protein [K10636; EC 2.3.2.36]
* LOTGIDRAFT_208864: hypothetical protein [K15688; EC 2.3.2.27]
* LOTGIDRAFT_115055: hypothetical protein [K04506; EC 2.3.2.27]
* LOTGIDRAFT_178640: hypothetical protein [K11968; EC 2.3.2.31]
* LOTGIDRAFT_179669: hypothetical protein [K06030; EC 3.6.5.-]
* LOTGIDRAFT_210168: hypothetical protein [K07870; EC 3.6.5.-]
* LOTGIDRAFT_104946: hypothetical protein [K02927]
* LOTGIDRAFT_80461: hypothetical protein [K02927]
* LOTGIDRAFT_162671: hypothetical protein [K08770]
* LOTGIDRAFT_233138: hypothetical protein [K08770]
* LOTGIDRAFT_234561: hypothetical protein [K08770]
* LOTGIDRAFT_58591: hypothetical protein [K21347]
* LOTGIDRAFT_238739: hypothetical protein [K17987]
* LOTGIDRAFT_105441: hypothetical protein [K05410; EC 2.7.11.10]
* LOTGIDRAFT_168021: hypothetical protein [K05410; EC 2.7.11.10]
* LOTGIDRAFT_171984: hypothetical protein [K05410; EC 2.7.11.10]
* LOTGIDRAFT_175137: hypothetical protein [K05410; EC 2.7.11.10]
* LOTGIDRAFT_182626: hypothetical protein [K08341]
* LOTGIDRAFT_233504: hypothetical protein [K08341]
* LOTGIDRAFT_181965: hypothetical protein [K10435]
* LOTGIDRAFT_194600: hypothetical protein [K10435]
* LOTGIDRAFT_226844: hypothetical protein [K08334]
* LOTGIDRAFT_132462: hypothetical protein [K21343; EC 3.4.19.12]
* LOTGIDRAFT_168499: hypothetical protein [K11851; EC 3.4.19.12]
* LOTGIDRAFT_198249: hypothetical protein [K04570]
* LOTGIDRAFT_203856: hypothetical protein [K15637; EC 3.1.3.16]
* LOTGIDRAFT_184685: hypothetical protein [K03097; EC 2.7.11.1]
* LOTGIDRAFT_225993: hypothetical protein [K03115]
* LOTGIDRAFT_207647: hypothetical protein [K05704; EC 2.7.10.2]
* LOTGIDRAFT_213681: hypothetical protein [K05704; EC 2.7.10.2]
* LOTGIDRAFT_98722: hypothetical protein [K17986]
* LOTGIDRAFT_205439: hypothetical protein [K15464]
* LOTGIDRAFT_127555: hypothetical protein [K09574; EC 5.2.1.8]
* LOTGIDRAFT_135720: hypothetical protein [K07277]
* LOTGIDRAFT_204240: hypothetical protein [K17081]
* LOTGIDRAFT_185769: hypothetical protein [K17776]
* LOTGIDRAFT_234567: hypothetical protein [K17776]
* LOTGIDRAFT_205563: hypothetical protein [K03237]
* LOTGIDRAFT_228997: hypothetical protein [K04374]
* LOTGIDRAFT_130390: hypothetical protein [K04440; EC 2.7.11.24]
* LOTGIDRAFT_104408: hypothetical protein [K07827]
* LOTGIDRAFT_207643: hypothetical protein [K07827]
* LOTGIDRAFT_126707: hypothetical protein [K07831]
* LOTGIDRAFT_107327: hypothetical protein [K07830]
* LOTGIDRAFT_133221: hypothetical protein [K08268]
* LOTGIDRAFT_140110: hypothetical protein [K20131]
* LOTGIDRAFT_222012: hypothetical protein [K07888]
* LOTGIDRAFT_113545: hypothetical protein [K20195]
* LOTGIDRAFT_216156: hypothetical protein [K27045]
* LOTGIDRAFT_223383: hypothetical protein [K07897; EC 3.6.5.2]
* LOTGIDRAFT_122298: hypothetical protein [K20168]
* LOTGIDRAFT_221303: hypothetical protein [K20168]
* LOTGIDRAFT_195115: hypothetical protein [K17969]
* LOTGIDRAFT_137839: hypothetical protein [K17907]
* LOTGIDRAFT_223175: hypothetical protein [K17079; EC 3.6.5.5]
* LOTGIDRAFT_216777: hypothetical protein [K13525]

This pathway is Mitophagy - animal - Lottia gigantea (owl limpet).
KEGG pathway lgi04137
Class: Cellular Processes > Transport and catabolism

Mitochondria act as the energy powerhouse of the cell, and are essential for eukaryotic cells to grow and function normally. However, deleterious byproducts of oxidative phosphorylation process called reactive oxidative species (ROS) lead to mitochondrial dysfunction. If the damage is too excessive to be repaired, such mitochondria are selectively recognized and targeted for degradation by a specific mode of autophagy, termed mitophagy. The loss of the mitochondrial membrane potential can induce mitophagy, involving the kinase PINK1 and the E3 ligase Parkin. PINK1 serves as the sensor for the mitochondrial depolarization and recruits Parkin, followed by ubiquitin-dependent recruitment of mitophagy receptors. There are also several PINK1/Parkin-independent mitophagy pathways, in which a group of LIR-containing receptors are required in response to different stimuli. Mitophagy contributes to the maintenance of a healthy mitochondrial network and the prevention of programmed cell death.
